Sphingolipid metabolism - Corynebacterium phocae
KEGG pathway cpho00600
Organism: Corynebacterium phocae (Prokaryotes > Bacteria > Actinomycetota > Corynebacterium)
Projected from a reference pathway through KEGG orthologs, so not all of it need apply to this organism.
Class: Metabolism > Lipid metabolism

[Reactions]
* GM4 => Galactosylceramide. Galactosylceramide + N-Acetylneuraminate <=> GM4 + H2O (R04018, EC 3.2.1.18). Catalysed by sialidase-1: CPHO_04675.
* GM3 => Lactosylceramide. Lactosylceramide + N-Acetylneuraminate <=> GM3 + H2O (R03491, EC 3.2.1.18). Catalysed by sialidase-1: CPHO_04675.
